Organism: Leptocoma aspasia. Proteins placed by automatic annotation (unreviewed entries).

Member: tRNA carboxymethyluridine synthase (EC 2.3.1.311). Genes: Elp3 (LEPASP_R02916, A0A7L0VHX8)
  uridine(34) in tRNA + acetyl-CoA + S-adenosyl-L-methionine + H2O = 5-(carboxymethyl)uridine(34) in tRNA + 5'-deoxyadenosine + L-methionine + CoA + 2 H(+) [RHEA:61020]
Other members. Genes: Elp2 (LEPASP_R00658, A0A7L0UTK7), Elp1 (LEPASP_R12794, A0A7L0UUI9), Elp6 (LEPASP_R04431, A0A7L0VDT6), Elp4 (LEPASP_R11818, A0A7L0VP22), Urm1 (LEPASP_R13614, A0A7L0VUA9)

Pathway: 5-methoxycarbonylmethyl-2-thiouridine-tRNA biosynthesis (trna modification) in Leptocoma aspasia.
